DUMP biosynthesis in Pseudorhodoferax soli

Class: Pyrimidine metabolism. Proteins placed by automatic annotation (unreviewed entries).

Sub-pathway: dUMP from dCTP (dUTP route)
Step 1 of 2: dCTP deaminase (EC 3.5.4.13). Genes: dcd (DES41_101250, A0A368Y6D9)
  dCTP + H2O + H(+) = dUTP + NH4(+) [RHEA:22680]
Step 2 of 2: dUTP diphosphatase (EC 3.6.1.23). Genes: dut (DES41_101490, A0A368YAM6)
  dUTP + H2O = dUMP + diphosphate + H(+) [RHEA:10248]
